L-threonine biosynthesis in Agromyces agglutinans

Class: Amino-acid biosynthesis. Proteins placed by automatic annotation (unreviewed entries).

Sub-pathway: L-threonine from L-aspartate
Step 1 of 5: aspartate kinase (EC 2.7.2.4). Genes: GE115_14805 (A0A6I2FA58)
  L-aspartate + ATP = 4-phospho-L-aspartate + ADP [RHEA:23776]
Step 2 of 5: aspartate-semialdehyde dehydrogenase (EC 1.2.1.11). Genes: asd (GE115_14800, A0A6I2FGR2)
  L-aspartate 4-semialdehyde + phosphate + NADP(+) = 4-phospho-L-aspartate + NADPH + H(+) [RHEA:24284]
Step 3 of 5: homoserine dehydrogenase (EC 1.1.1.3). Genes: GE115_17825 (A0A6I2FBI6)
  L-homoserine + NAD(+) = L-aspartate 4-semialdehyde + NADH + H(+) [RHEA:15757]
  L-homoserine + NADP(+) = L-aspartate 4-semialdehyde + NADPH + H(+) [RHEA:15761]
Step 4 of 5: homoserine kinase (EC 2.7.1.39). Genes: thrB (GE115_17815, A0A6I2FAR6)
  L-homoserine + ATP = O-phospho-L-homoserine + ADP + H(+) [RHEA:13985]
Step 5 of 5: threonine synthase (EC 4.2.3.1). Genes: GE115_17820 (A0A6I2FGB9)
  O-phospho-L-homoserine + H2O = L-threonine + phosphate [RHEA:10840]
